Protein pupylation in Streptomyces inhibens

Class: Protein modification. Proteins placed by automatic annotation (unreviewed entries).

Other members. Genes: pafA (DY245_12565, A0A371Q5R1)
